Organism: Sinorhizobium fredii NGR234. Proteins placed by automatic annotation (unreviewed entries).

Member: 3-hydroxyisobutyrate dehydrogenase (EC 1.1.1.31). Genes: NGR_b20850 (C3KM95)
  3-hydroxy-2-methylpropanoate + NAD(+) = 2-methyl-3-oxopropanoate + NADH + H(+) [RHEA:17681]

Pathway: L-valine degradation (amino-acid degradation) in Sinorhizobium fredii NGR234.
